One subsystem of EMBL GEMs Jannaschia faecimaris DSM 100420, a genome-scale metabolic model of Jannaschia faecimaris DSM 100420: 6 reactions and 6 genes.
The model file names no subsystems; reactions are grouped by the subsystem or pathway that their identifiers have in BiGG, VMH, KEGG or MetaCyc, so a group may be only a fragment of its pathway.

1. 3  nucleotidase  3  AMP, EC 3.1.3.6
   H2O + 3'-AMP → Adenosine + Phosphate  (cytosol)
   Genes: WP_092647355.1

2. 3  nucleotidase  3  UMP, EC 3.1.3.6
   H2O + 3'-UMP → Phosphate + Uridine  (cytosol)
   Genes: WP_092647355.1

3. 3  nucleotidase  3  cMP, EC 3.1.3.6
   H2O + 3'-cmp → Cytidine + Phosphate  (cytosol)
   Genes: WP_092647355.1

4. 3  nucleotidase  guanosine 3  phosphate, EC 3.1.3.6
   H2O + 3'-GMP → Guanosine + Phosphate  (cytosol)
   Genes: WP_092647355.1

5. Phosphoribosylformylglycinamidine synthase, EC 6.3.5.3
   ATP + N2-Formyl-N1-(5-phospho-D-ribosyl)glycinamide + L-Glutamine + H2O → ADP + 2-(Formamido)-N1-(5-phospho-D-ribosyl)acetamidine + L-Glutamate + 2 H+ + Phosphate  (cytosol)
   Genes: WP_092645939.1 and WP_092645960.1 and WP_092645972.1

6. Uricase, EC 1.7.3.3
   2 H2O + O2 + Urate → Allantoin + CO2 + Hydrogen peroxide  (cytosol)
   Genes: WP_092646311.1 or WP_092647454.1

Subsystem: Nucleotides and nucleic acids